L-threonine biosynthesis in Pedobacter lusitanus

Class: Amino-acid biosynthesis. Proteins placed by automatic annotation (unreviewed entries).

Sub-pathway: L-threonine from L-aspartate
Step 1 of 5: aspartate kinase (EC 2.7.2.4). Genes: TH53_05185 (A0A0D0F8U7), TH53_19595 (A0A0D0GMC7)
  L-aspartate + ATP = 4-phospho-L-aspartate + ADP [RHEA:23776]
Step 1 of 5: aspartate kinase (EC 2.7.2.4); homoserine dehydrogenase (EC 1.1.1.3). Genes: TH53_06445 (A0A0D0GU56)
  L-aspartate + ATP = 4-phospho-L-aspartate + ADP [RHEA:23776]
  L-homoserine + NAD(+) = L-aspartate 4-semialdehyde + NADH + H(+) [RHEA:15757]
  L-homoserine + NADP(+) = L-aspartate 4-semialdehyde + NADPH + H(+) [RHEA:15761]
Step 2 of 5: aspartate-semialdehyde dehydrogenase (EC 1.2.1.11). Genes: asd (TH53_25420, A0A0D0GBH1)
  L-aspartate 4-semialdehyde + phosphate + NADP(+) = 4-phospho-L-aspartate + NADPH + H(+) [RHEA:24284]
Step 3 of 5: homoserine dehydrogenase (EC 1.1.1.3). Genes: TH53_22970 (A0A0D0F076)
  L-homoserine + NADP(+) = L-aspartate 4-semialdehyde + NADPH + H(+) [RHEA:15761]
Step 4 of 5: homoserine kinase (EC 2.7.1.39). Genes: thrB (TH53_06440, A0A0D0GP53)
  L-homoserine + ATP = O-phospho-L-homoserine + ADP + H(+) [RHEA:13985]
Step 5 of 5: threonine synthase (EC 4.2.3.1). Genes: TH53_06435 (A0A0D0FZH5)
  O-phospho-L-homoserine + H2O = L-threonine + phosphate [RHEA:10840]
